Organism: Arminella tubonensis. Proteins placed by automatic annotation (unreviewed entries).

Sub-pathway: isocitrate from oxaloacetate
Step 1 of 2: citrate synthase (unknown stereospecificity) (EC 2.3.3.16); citrate (Si)-synthase (EC 2.3.3.1). Genes: gltA (CPY51_21115, A0A2W4CEL6), CPY51_22200 (A0A2W4CJT2)
  oxaloacetate + acetyl-CoA + H2O = citrate + CoA + H(+) [RHEA:16845]
Step 2 of 2: aconitate hydratase (EC 4.2.1.3); 2-methylisocitrate dehydratase (EC 4.2.1.99). Genes: acnA (CPY51_25385, A0A2W4EDZ0)
  citrate = D-threo-isocitrate [RHEA:10336]
  (2S,3R)-3-hydroxybutane-1,2,3-tricarboxylate = 2-methyl-cis-aconitate + H2O [RHEA:17941]

Sub-pathway: succinate from succinyl-CoA (ligase route)
Step 1 of 1: succinate--CoA ligase (ADP-forming) (EC 6.2.1.5); succinate--CoA ligase (GDP-forming) (EC 6.2.1.4). Genes: sucD (CPY51_25140, A0A2W4CW18)
  succinate + ATP + CoA = succinyl-CoA + ADP + phosphate [RHEA:17661]
  GTP + succinate + CoA = succinyl-CoA + GDP + phosphate [RHEA:22120]
Step 1 of 1: succinate--CoA ligase (ADP-forming) (EC 6.2.1.5); succinate--CoA ligase (GDP-forming) (EC 6.2.1.4); malate--CoA ligase (EC 6.2.1.9). Genes: sucC (CPY51_25145, A0A2W4CFU7)
  succinate + ATP + CoA = succinyl-CoA + ADP + phosphate [RHEA:17661]
  GTP + succinate + CoA = succinyl-CoA + GDP + phosphate [RHEA:22120]
  (S)-malate + ATP + CoA = (S)-malyl-CoA + ADP + phosphate [RHEA:26193]

Sub-pathway: fumarate from succinate (eukaryal route)
Step 1 of 1: succinate dehydrogenase (EC 1.3.5.1). Genes: CPY51_25165 (A0A2W4CEE3), CPY51_25175 (A0A2W4EDS8)
  a quinone + succinate = fumarate + a quinol [RHEA:40523]

Sub-pathway: (S)-malate from fumarate
Step 1 of 1: fumarate hydratase (EC 4.2.1.2). Genes: fumC (CPY51_07180, A0A2W4CUL4), fumC (CPY51_16330, A0A2W4EFJ8)
  (S)-malate = fumarate + H2O [RHEA:12460]

Not placed at a step:
Other members. Genes: sdhD (CPY51_25180, A0A2W4C9H0), CPY51_22195 (A0A2W4CZS2)

Pathway: tricarboxylic acid cycle (carbohydrate metabolism) in Arminella tubonensis.
